263819.5 (emmamglass/ProbioticsAndWomensHealth): Pentose phosphate pathway
Organism: Yersinia aleksiciae
22 reactions and 42 genes.
The model file names no subsystems; reactions are grouped by the subsystem or pathway that their identifiers have in BiGG, VMH, KEGG or MetaCyc, so a group may be only a fragment of its pathway.
Identifiers like yak:ACZ76_12035 are KEGG genes, often of other species, which seem to stand in for this genome's matching genes.

1. Phosphoglucomutase, EC 5.4.2.2, 5.4.2.7
   Ribose 1-phosphate <-> alpha-D-Ribose 5-phosphate  (cytosol)
   Genes: yak:ACZ76_12035 or stur:STURON_00823 or yak:ACZ76_15115 or yak:ACZ76_14145

2. Transketolase, EC 2.2.1.1
   D-Xylulose5-phosphate + alpha-D-Ribose 5-phosphate <-> Glyceraldehyde3-phosphate + Sedoheptulose7-phosphate  (cytosol)
   Genes: apv:Apar_0129 or yak:ACZ76_13305 or yak:ACZ76_13300 or yak:ACZ76_05220

3. D-Fructose 6-phosphate:D-glyceraldehyde-3-phosphate glycolaldehyde transferase, EC 2.2.1.1
   D-Xylulose5-phosphate + D-Erythrose4-phosphate <-> 6-O-phosphonato-beta-D-fructofuranose + Glyceraldehyde3-phosphate  (cytosol)
   Genes: apv:Apar_0129 or yak:ACZ76_13305 or yak:ACZ76_13300 or yak:ACZ76_05220

4. 2-Deoxy-D-Ribose-5-Phosphate Acetaldehyde-Lyase (D-Glyceraldehyde-3-Phosphate-Forming), EC 4.1.2.4
   deoxyribose-5-phosphate <-> Acetaldehyde + Glyceraldehyde3-phosphate  (cytosol)
   Genes: tid:Thein_0176 or yak:ACZ76_12025 or yak:ACZ76_16250

5. Transaldolase, EC 2.2.1.2
   Glyceraldehyde3-phosphate + Sedoheptulose7-phosphate <-> D-fructose-6-phosphate + D-Erythrose4-phosphate  (cytosol)
   Genes: adg:Adeg_0057 or yak:ACZ76_12170

6. 2-Dehydro-3-Deoxy-D-Gluconate-6-Phosphate D-Glyceraldehyde-3-Phosphate-Lyase, EC 4.1.2.-, 4.1.2.14
   2-Keto-3-deoxy-6-phosphogluconate <-> Pyruvate + Glyceraldehyde3-phosphate  (cytosol)
   Genes: yen:YE2382 or str:Sterm_0677

7. 2-Deoxy-D-ribose 1-phosphate 1,5-phosphomutase, EC 5.4.2.7
   deoxyribose-1-phosphate <-> deoxyribose-5-phosphate  (cytosol)
   Genes: yak:ACZ76_12035 or yak:ACZ76_14145

8. Deoxyribokinase, EC 2.7.1.15
   ADP + H+ + deoxyribose-5-phosphate <-> Thyminose + ATP  (cytosol)
   Genes: sera:Ser39006_001455 or prag:EKN56_09695 or rox:BV494_20890 or vga:BSQ33_03655 or thq:T2812B_09120 or mbj:KQ51_01759 or yak:ACZ76_09095 or kor:AWR26_20140

9. D-Gluconate:Nadp+ 2-Oxidoreductase, EC 1.1.1.215
   GLCN + NADP <-> 2-Dehydro-D-gluconate + NADPH + H+  (cytosol)
   Genes: yak:ACZ76_08575

10. D-glucose:ubiquinone oxidoreductase, EC 1.1.5.2
   Q + ALPHA-D-GLUCOSE <-> Gluconolactone + QH2  (cytosol)
   Genes: hma:pNG7073

11. ATP:(R)-glycerate 2-phosphotransferase, EC 2.7.1.-, 2.7.1.165, 2.7.1.31
   ATP + Glycerate <-> 2-Phospho-D-glycerate + ADP + H+  (cytosol)
   Genes: yak:ACZ76_10960

12. Ribokinase, EC 2.7.1.15
   D-Ribose + ATP <-> ADP + H+ + ribose-5-phosphate  (cytosol)
   Genes: sera:Ser39006_001455 or prag:EKN56_09695 or rox:BV494_20890 or vga:BSQ33_03655 or thq:T2812B_09120 or mbj:KQ51_01759 or yak:ACZ76_09095 or kor:AWR26_20140

13. 5-phosphoribose isomerase, EC 5.3.1.6
   ribose-5-phosphate <-> D-Ribulose5-phosphate  (cytosol)
   Genes: yak:ACZ76_05170 or yak:ACZ76_12930 or pcay:FRD00_24375 or sde:Sde_0612

14. Phosphogluconate Dehydrogenase (Decarboxylating), EC 1.1.1.351, 1.1.1.44
   6-Phospho-D-gluconate + NADP <-> NADPH + CO2 + D-Ribulose5-phosphate  (cytosol)
   Genes: yak:ACZ76_01875 or mkr:MKOR_00050

15. Erythrose-4-Phosphate Epimerase, EC 5.1.3.1
   D-Ribulose5-phosphate <-> D-Xylulose5-phosphate  (cytosol)
   Genes: yak:ACZ76_08015

16. 5-phosphoribose pyrophosphorylase, EC 2.7.6.1
   ATP + ribose-5-phosphate <-> AMP + H+ + PRPP  (cytosol)
   Genes: yen:YE2435

17. ATP:ribose-1,5-bisphosphate phosphotransferase, EC 2.7.4.23
   Ribose 1,5-bisphosphate + ATP + H+ <-> ADP + PRPP  (cytosol)
   Genes: yak:ACZ76_11620

18. Gluconokinase, EC 2.7.1.12
   ATP + GLCN <-> ADP + H+ + 6-Phospho-D-gluconate  (cytosol)
   Genes: yak:ACZ76_15585 or yak:ACZ76_08270

19. 6-Phospho-D-gluconate hydro-lyase(2-dehydro-3-deoxy-6-phospho-D-gluconate-forming), EC 4.2.1.12
   6-Phospho-D-gluconate -> 2-Dehydro-3-deoxy-D-galactonate 6-phosphate + H2O  (cytosol)
   Genes: yak:ACZ76_15615

20. ATP:2-dehydro-3-deoxy-D-gluconate 6-phosphotransferase, EC 2.7.1.45
   ATP + 2-keto-3-deoxygluconate <-> ADP + H+ + 2-Dehydro-3-deoxy-D-galactonate 6-phosphate  (cytosol)
   Genes: yak:ACZ76_08480

21. 6-Phosphogluconolactonase, EC 3.1.1.31
   6-phospho-D-glucono-1-5-lactone + H2O <-> H+ + 6-Phospho-D-gluconate  (cytosol)
   Genes: yak:ACZ76_02570 or yak:ACZ76_06760

22. 6-phosphoglucose dehydrogenase, EC 1.1.1.49
   NADP + beta-D-Glucose 6-phosphate <-> NADPH + H+ + 6-phospho-D-glucono-1-5-lactone  (cytosol)
   Genes: ymo:HRD69_16545

Genes: apv:Apar_0129, yak:ACZ76_13305, yak:ACZ76_13300, yak:ACZ76_05220, yak:ACZ76_12035, stur:STURON_00823, yak:ACZ76_15115, yak:ACZ76_14145, yak:ACZ76_08575, yak:ACZ76_01875, mkr:MKOR_00050, hma:pNG7073, yak:ACZ76_10960, yak:ACZ76_05170, yak:ACZ76_12930, pcay:FRD00_24375, sde:Sde_0612, sera:Ser39006_001455, prag:EKN56_09695, rox:BV494_20890, vga:BSQ33_03655, thq:T2812B_09120, mbj:KQ51_01759, yak:ACZ76_09095, kor:AWR26_20140, tid:Thein_0176, yak:ACZ76_12025, yak:ACZ76_16250, yak:ACZ76_11620, yak:ACZ76_15585, yak:ACZ76_08270, yak:ACZ76_08015, adg:Adeg_0057, yak:ACZ76_12170, yak:ACZ76_15615, yak:ACZ76_02570, yak:ACZ76_06760, yen:YE2382, str:Sterm_0677, yak:ACZ76_08480, yen:YE2435, ymo:HRD69_16545